Pathway: Nucleocytoplasmic transport - Apaloderma vittatum (bar-tailed trogon)
KEGG pathway avit03013
Organism: Apaloderma vittatum (bar-tailed trogon) (Eukaryotes > Animals > Birds > other Telluraves)
Derived from the reference map by orthology, which does not show that the pathway is active here.
Only part of this genome's gene assignments is listed here.
Class: Genetic Information Processing > Translation

[Genes]
* EEF1A1 (104270469): elongation factor 1-alpha 1 [K03231]
* 104278411: elongation factor 1-alpha 2 [K03231]
* SENP2 (104269544): sentrin-specific protease 2 [K03345; EC 3.4.22.68]
* NMD3 (104267512): 60S ribosomal export protein NMD3 [K07562]
* RAN (104269346): GTP-binding nuclear protein Ran [K07936]
* TPR (104267491): nucleoprotein TPR [K09291]
* UBE2I (104268795): ubiquitin-conjugating enzyme E2 I [K10577]
* SUMO1 (104269356): small ubiquitin-related modifier [K12160]
* SUMO2 (104269435): small ubiquitin-related modifier [K12160]
* 104274920: protein mago nashi homolog [K12877]
* 104267581: THO complex subunit 1 [K12878]
* THOC2 (104280217): LOW QUALITY PROTEIN: THO complex subunit 2 [K12879]
* THOC3 (104278058): THO complex subunit 3 [K12880]
* NCBP1 (104267585): nuclear cap-binding protein subunit 1 [K12882]
* NCBP2 (104272365): nuclear cap-binding protein subunit 2 [K12883]
* EIF4A3 (104270083): eukaryotic initiation factor 4A-III [K13025; EC 5.6.2.7]
* PNN (104267496): pinin [K13114]
* SNUPN (104272322): snurportin-1 [K13151]
* SRRM1 (104280828): serine/arginine repetitive matrix protein 1 [K13171]
* THOC5 (104276452): THO complex subunit 5 homolog [K13174]
* THOC7 (104268588): THO complex subunit 7 homolog isoform X1 [K13176]
* SEC13 (104278795): protein SEC13 homolog [K14004]
* 104267831: NTF2-related export protein 2 [K14285]
* XPOT (104268035): exportin-T [K14288]
* XPO5 (104279741): exportin-5 [K14289]
* XPO1 (104267677): exportin-1 [K14290]
* PHAX (104279360): phosphorylated adapter RNA export protein [K14291]
* KPNB1 (104273815): importin subunit beta-1 [K14293]
* NUP50 (104268203): nuclear pore complex protein Nup50 [K14295]
* NUP153 (104280342): LOW QUALITY PROTEIN: nuclear pore complex protein Nup153 [K14296]
* NUP98 (104270830): nuclear pore complex protein Nup98-Nup96 [K14297]
* RAE1 (104275994): mRNA export factor [K14298]
* SEH1L (104268242): nucleoporin SEH1 [K14299]
* NUP133 (104280493): nuclear pore complex protein Nup133 [K14300]
* NUP107 (104277846): LOW QUALITY PROTEIN: nuclear pore complex protein Nup107 [K14301]
* NUP37 (104272343): nucleoporin Nup37 [K14302]
* 104270344: LOW QUALITY PROTEIN: nuclear pore complex protein Nup160-like [K14303]
* NUP85 (104280877): nuclear pore complex protein Nup85 [K14304]
* NUP43 (104268204): nucleoporin Nup43 [K14305]
* 104278379: LOW QUALITY PROTEIN: nuclear pore glycoprotein p62-like [K14306]
* NUP58 (104274632): LOW QUALITY PROTEIN: nucleoporin p58/p45 [K14307]
* NUP54 (104270846): LOW QUALITY PROTEIN: nucleoporin p54 [K14308]
* NUP93 (104273170): nuclear pore complex protein Nup93 [K14309]
* NUP205 (104272582): LOW QUALITY PROTEIN: nuclear pore complex protein Nup205 [K14310]
* NUP188 (104281086): nucleoporin NUP188 homolog [K14311]
* NUP35 (104268802): nucleoporin NUP53 [K14313]
* NUP210 (104278823): nuclear pore membrane glycoprotein 210 [K14314]
* NDC1 (104267857): nucleoporin NDC1 [K14315]
* NUP214 (104278041): nuclear pore complex protein Nup214 [K14317]
* RANGAP1 (104279835): ran GTPase-activating protein 1 [K14319]
* NUP42 (104281078): nucleoporin-like protein 2 [K14321]
* SAP18 (104270163): histone deacetylase complex subunit SAP18 [K14324]
* RNPS1 (104269028): RNA-binding protein with serine-rich domain 1 [K14325]
* UPF1 (104271273): regulator of nonsense transcripts 1 [K14326; EC 5.6.2.5, 5.6.2.3]
* UPF2 (104269419): regulator of nonsense transcripts 2 [K14327]
* UPF3B (104280298): regulator of nonsense transcripts 3B [K14328]
* UPF3A (104280961): regulator of nonsense transcripts 3A [K14328]
* KPNA5 (104267984): importin subunit alpha-6/7 [K15042]
* KPNA6 (104268006): importin subunit alpha-6/7 [K15042]
* KPNA2 (104267661): importin subunit alpha-1/8 [K15043]
* 104278978: importin subunit alpha-1/8 [K15043]
* CSE1L (104267684): exportin-2 (importin alpha re-exporter) [K18423]
* XPO7 (104277168): exportin-7 [K18460]
* 104273642: ATP-dependent RNA helicase DDX19B [K18655; EC 5.6.2.7]
* 104281410: LOW QUALITY PROTEIN: transportin-1-like [K18752]
* IPO8 (104275408): LOW QUALITY PROTEIN: importin-8 [K18755]
* IPO5 (104280610): importin-5 [K20222]
* IPO7 (104267946): importin-7 [K20223]
* IPO9 (104271191): importin-9 [K20224]
* TMEM33 (104278732): transmembrane protein 33 [K20724]
* KPNA4 (104268017): importin subunit alpha-4/3 [K23583]
* KPNA3 (104276690): importin subunit alpha-4/3 [K23583]
* 104267802: importin subunit alpha-5 [K23940]
* 104267847: ran-binding protein 17-like [K24115]
* AHCTF1 (104275598): protein ELYS [K25129]
* 104280506: importin-11 [K25201]
* XPO4 (104274669): exportin-4 [K25203]
* XPO6 (104276081): exportin-6 [K25204]
